Pathway: Biosynthesis of various plant secondary metabolites - Mucilaginibacter ginsenosidivorax
KEGG pathway mgk00999
Organism: Mucilaginibacter ginsenosidivorax (Prokaryotes > Bacteria > Bacteroidota > Mucilaginibacter)
Projected from a reference pathway through KEGG orthologs, so not all of it need apply to this organism.
Class: Metabolism > Biosynthesis of other secondary metabolites

[Reactions]
- L-Methionine => S-Adenosyl-L-methionine. Orthophosphate + Diphosphate + S-Adenosyl-L-methionine <=> ATP + L-Methionine + H2O (R00177, EC 2.5.1.6). Catalysed by S-adenosylmethionine synthetase: FSB76_09780.
- cis-beta-D-Glucosyl-2-hydroxycinnamate => cis-2-Hydroxycinnamate. cis-beta-D-Glucosyl-2-hydroxycinnamate + H2O <=> cis-2-Hydroxycinnamate + D-Glucose (R04998, EC 3.2.1.21). Catalysed by beta-glucosidase: FSB76_02220, FSB76_04450, FSB76_04510, FSB76_04515, FSB76_04765, FSB76_11995, FSB76_12000, bglX (FSB76_21790), FSB76_24815, FSB76_27365, FSB76_29370, FSB76_29950; beta-glucosidase: FSB76_30310.
